Organism: Lotus japonicus
Source: MapMan bin assignment (PLAZA 5.0)

Genes assigned to this bin (2):
- Lj6g0028119
- LjContig00155g0009316

MapMan bin: Protein homeostasis > proteolysis > metallopeptidase activities > FtsH endopeptidase activities > FtsH plastidial protease complexes > component FtsH7/9
Identifier: 19.4.5.8.2.2
Parent bin: Protein homeostasis > proteolysis > metallopeptidase activities > FtsH endopeptidase activities > FtsH plastidial protease complexes
